L-arginine biosynthesis in Nocardia wallacei

Class: Amino-acid biosynthesis. Proteins placed by automatic annotation (unreviewed entries).

Sub-pathway: N(2)-acetyl-L-ornithine from L-glutamate
Step 1 of 4: amino-acid N-acetyltransferase (EC 2.3.1.1); glutamate N-acetyltransferase (EC 2.3.1.35). Genes: argJ (NWFMUON74_46290, A0A7G1KNS3)
  L-glutamate + acetyl-CoA = N-acetyl-L-glutamate + CoA + H(+) [RHEA:24292]
  N(2)-acetyl-L-ornithine + L-glutamate = N-acetyl-L-glutamate + L-ornithine [RHEA:15349]
Step 2 of 4: acetylglutamate kinase (EC 2.7.2.8). Genes: argB (NWFMUON74_46280, A0A7G1KQL8)
  N-acetyl-L-glutamate + ATP = N-acetyl-L-glutamyl 5-phosphate + ADP [RHEA:14629]
Step 3 of 4: N-acetyl-gamma-glutamyl-phosphate reductase (EC 1.2.1.38). Genes: argC (NWFMUON74_46300, A0A7G1KNS7)
  N-acetyl-L-glutamate 5-semialdehyde + phosphate + NADP(+) = N-acetyl-L-glutamyl 5-phosphate + NADPH + H(+) [RHEA:21588]
Step 4 of 4: acetylornithine transaminase (EC 2.6.1.11). Genes: argD (NWFMUON74_46270, A0A7G1KNH7)
  N(2)-acetyl-L-ornithine + 2-oxoglutarate = N-acetyl-L-glutamate 5-semialdehyde + L-glutamate [RHEA:18049]

Sub-pathway: carbamoyl phosphate from bicarbonate
Step 1 of 1: carbamoyl-phosphate synthase (glutamine-hydrolyzing) (EC 6.3.5.5). Genes: carA (NWFMUON74_30220, A0A7G1KJK4)
  hydrogencarbonate + L-glutamine + 2 ATP + H2O = carbamoyl phosphate + L-glutamate + 2 ADP + phosphate + 2 H(+) [RHEA:18633]
  L-glutamine + H2O = L-glutamate + NH4(+) [RHEA:15889]
Step 1 of 1: carbamoyl-phosphate synthase (glutamine-hydrolyzing) (EC 6.3.5.5); carbamoyl-phosphate synthase (ammonia) (EC 6.3.4.16). Genes: carB (NWFMUON74_30230, A0A7G1KK75)
  hydrogencarbonate + L-glutamine + 2 ATP + H2O = carbamoyl phosphate + L-glutamate + 2 ADP + phosphate + 2 H(+) [RHEA:18633]
  hydrogencarbonate + NH4(+) + 2 ATP = carbamoyl phosphate + 2 ADP + phosphate + 2 H(+) [RHEA:18029]

Sub-pathway: L-arginine from L-ornithine and carbamoyl phosphate
Step 2 of 3: argininosuccinate synthase (EC 6.3.4.5). Genes: argG (NWFMUON74_46240, A0A7G1KNM9)
  L-citrulline + L-aspartate + ATP = 2-(N(omega)-L-arginino)succinate + AMP + diphosphate + H(+) [RHEA:10932]
Step 3 of 3: argininosuccinate lyase (EC 4.3.2.1). Genes: argH (NWFMUON74_46230, A0A7G1KPR2)
  2-(N(omega)-L-arginino)succinate = fumarate + L-arginine [RHEA:24020]

Not placed at a step:
Other members. Genes: argR (NWFMUON74_46250, A0A7G1KRL6)
